# Pyrimidine metabolism - Streptomyces flavofungini
KEGG pathway sfp00240
Organism: Streptomyces flavofungini (Prokaryotes > Bacteria > Actinomycetota > Streptomyces)
Genes are placed on KEGG's reference pathway by orthology. The organism may not use every step.
Class: Metabolism > Nucleotide metabolism

Pyrimidine deoxyribonucleotide biosynthesis, UDP => dTTP (module M00938, complete in this genome):
1. UDP => dUDP. dUDP + Thioredoxin disulfide + H2O <=> Thioredoxin + UDP (R02018, EC 1.17.4.1). Catalysed by ribonucleoside-diphosphate reductase alpha chain: QUY26_09415, QUY26_12475; ribonucleoside-diphosphate reductase beta chain: QUY26_12480.
2. dUDP <=> dUTP. ATP + dUDP <=> ADP + dUTP (R02331, EC 2.7.4.6). Catalysed by nucleoside-diphosphate kinase: ndk (QUY26_26330).
3. dUTP => dUMP. dUTP + H2O <=> dUMP + Diphosphate (R02100, EC 3.6.1.23). Catalysed by dUTP diphosphatase: dut (QUY26_09105).
4. dUMP => dTMP. dUMP + 5,10-Methylenetetrahydrofolate <=> Dihydrofolate + dTMP (R02101, EC 2.1.1.45). Catalysed by thymidylate synthase: QUY26_00865.
5. dTMP => dTDP. ATP + dTMP <=> ADP + dTDP (R02094, EC 2.7.4.9). Catalysed by dTMP kinase: tmk (QUY26_17510).
6. dTDP <=> dTTP. ATP + dTDP <=> ADP + dTTP (R02093, EC 2.7.4.6). Catalysed by nucleoside-diphosphate kinase: ndk.

Pyrimidine ribonucleotide biosynthesis, UMP => UDP/UTP,CDP/CTP (module M00052, complete in this genome):
1. UMP <=> UDP. ATP + UMP <=> ADP + UDP (R00158, EC 2.7.4.22). Catalysed by uridylate kinase: pyrH (QUY26_10270).
2. UDP <=> UTP. ATP + UDP <=> ADP + UTP (R00156, EC 2.7.4.6). Catalysed by nucleoside-diphosphate kinase: ndk.
3. UTP => CTP. ATP + UTP + Ammonia <=> ADP + Orthophosphate + CTP (R00571, EC 6.3.4.2). Catalysed by CTP synthase: QUY26_31630. Alternatively: ATP + UTP + L-Glutamine + H2O <=> ADP + Orthophosphate + CTP + L-Glutamate (R00573, EC 6.3.4.2). Catalysed by CTP synthase: QUY26_31630.
4. CTP <=> CDP. ATP + CDP <=> ADP + CTP (R00570, EC 2.7.4.6). Catalysed by nucleoside-diphosphate kinase: ndk.

Deoxyribonucleotide biosynthesis, ADP/GDP/CDP/UDP => dATP/dGTP/dCTP/dUTP (module M00053, complete in this genome):
1. ADP => dADP. dADP + Thioredoxin disulfide + H2O <=> Thioredoxin + ADP (R02017, EC 1.17.4.1). Catalysed by ribonucleoside-diphosphate reductase alpha chain: QUY26_09415, QUY26_12475; ribonucleoside-diphosphate reductase beta chain: QUY26_12480.
2. dADP => dATP. ATP + dADP <=> ADP + dATP (R01137, EC 2.7.4.6). Catalysed by nucleoside-diphosphate kinase: ndk.
3. New starting compound: GDP => dGDP. dGDP + Thioredoxin disulfide + H2O <=> GDP + Thioredoxin (R02019, EC 1.17.4.1). Catalysed by ribonucleoside-diphosphate reductase alpha chain: QUY26_09415, QUY26_12475; ribonucleoside-diphosphate reductase beta chain: QUY26_12480.
4. dGDP => dGTP. ATP + dGDP <=> ADP + dGTP (R01857, EC 2.7.4.6). Catalysed by nucleoside-diphosphate kinase: ndk.
5. New starting compound: CDP => dCDP. dCDP + Thioredoxin disulfide + H2O <=> Thioredoxin + CDP (R02024, EC 1.17.4.1). Catalysed by ribonucleoside-diphosphate reductase alpha chain: QUY26_09415, QUY26_12475; ribonucleoside-diphosphate reductase beta chain: QUY26_12480.
6. dCDP <=> dCTP. ATP + dCDP <=> ADP + dCTP (R02326, EC 2.7.4.6). Catalysed by nucleoside-diphosphate kinase: ndk.
7. New starting compound: UDP => dUDP. Reaction R02018 (QUY26_09415, QUY26_12475, QUY26_12480), as in step 1 of module M00938.
8. dUDP <=> dUTP. Reaction R02331 (ndk), as in step 2 of module M00938.

De novo pyrimidine biosynthesis, glutamine (+ PRPP) => UMP (module M00051, partly present):
1. L-Glutamine => Carbamoyl phosphate. 2 ATP + L-Glutamine + HCO3- + H2O <=> 2 ADP + Orthophosphate + L-Glutamate + Carbamoyl phosphate (R00575, EC 6.3.5.5). Catalysed by carbamoyl-phosphate synthase large subunit: carB (QUY26_33710); carbamoyl-phosphate synthase small subunit: carA (QUY26_33705).
2. Carbamoyl phosphate => N-Carbamoyl-L-aspartate. Carbamoyl phosphate + L-Aspartate <=> Orthophosphate + N-Carbamoyl-L-aspartate (R01397, EC 2.1.3.2). Catalysed by aspartate carbamoyltransferase catalytic subunit: QUY26_33690.
3. N-Carbamoyl-L-aspartate <=> (S)-Dihydroorotate. (S)-Dihydroorotate + H2O <=> N-Carbamoyl-L-aspartate (R01993, EC 3.5.2.3). Catalysed by dihydroorotase: QUY26_33695.
4. (S)-Dihydroorotate <=> Orotate. (S)-Dihydroorotate + Quinone <=> Orotate + Hydroquinone (R01868, EC 1.3.5.2). Catalysed by dihydroorotate dehydrogenase: QUY26_33715.
5. Orotate + 5-Phospho-alpha-D-ribose 1-diphosphate <=> Orotidine 5'-phosphate. Orotidine 5'-phosphate + Diphosphate <=> Orotate + 5-Phospho-alpha-D-ribose 1-diphosphate (R01870, EC 2.4.2.10). Catalysed by orotate phosphoribosyltransferase: pyrE (QUY26_18240).
6. Orotidine 5'-phosphate => UMP. Orotidine 5'-phosphate <=> UMP + CO2 (R00965, EC 4.1.1.23). Catalysed by orotidine-5'-phosphate decarboxylase: pyrF (QUY26_33720).

Pyrimidine degradation, uracil => beta-alanine, thymine => 3-aminoisobutanoate (module M00046, partly present):
1. Uracil <=> 5,6-Dihydrouracil. Reaction R00978 or R00977. No gene is listed for this step.
2. 5,6-Dihydrouracil <=> 3-Ureidopropionate. 5,6-Dihydrouracil + H2O <=> 3-Ureidopropionate (R02269, EC 3.5.2.2). Catalysed by dihydropyrimidinase: hydA (QUY26_07155).
3. 3-Ureidopropionate => beta-Alanine. 3-Ureidopropionate + H2O <=> beta-Alanine + CO2 + Ammonia (R00905, EC 3.5.1.6). Catalysed by beta-ureidopropionase: QUY26_07165; beta-ureidopropionase / N-carbamoyl-L-amino-acid hydrolase: QUY26_23810.
4. New starting compound: Thymine <=> (R)-5,6-Dihydrothymine. Reaction R01415 or R11026. No gene is listed for this step.
5. (R)-5,6-Dihydrothymine <=> (R)-3-Ureidoisobutyrate. (R)-5,6-Dihydrothymine + H2O <=> (R)-3-Ureidoisobutyrate (R03055, EC 3.5.2.2). Catalysed by dihydropyrimidinase: hydA.
6. (R)-3-Ureidoisobutyrate => (R)-3-Amino-2-methylpropanoate. (R)-3-Ureidoisobutyrate + H2O <=> (R)-3-Amino-2-methylpropanoate + CO2 + Ammonia (R04666, EC 3.5.1.6). Catalysed by beta-ureidopropionase: QUY26_07165; beta-ureidopropionase / N-carbamoyl-L-amino-acid hydrolase: QUY26_23810.

Further reactions:
- 3-Oxopropanoate => 3-Hydroxypropanoate. 3-Hydroxypropanoate + NADP+ <=> 3-Oxopropanoate + NADPH + H+ (R09289, EC 1.1.1.-). Catalysed by 3-hydroxypropanoate dehydrogenase: QUY26_13255, QUY26_13320.
- Uracil => UMP. UMP + Diphosphate <=> Uracil + 5-Phospho-alpha-D-ribose 1-diphosphate (R00966, EC 2.4.2.9). Catalysed by uracil phosphoribosyltransferase: upp (QUY26_20545); pyrimidine operon attenuation protein / uracil phosphoribosyltransferase: pyrR (QUY26_33685).
- UMP => Uridine. UMP + H2O <=> Uridine + Orthophosphate (R00963, EC 3.1.3.5). Catalysed by 5'-nucleotidase: QUY26_21290; 5'-nucleotidase: QUY26_25080.
- Uracil <=> Pseudouridine 5'-phosphate. Uracil + D-Ribose 5-phosphate <=> Pseudouridine 5'-phosphate + H2O (R01055, EC 4.2.1.70). Catalysed by pseudouridylate synthase: QUY26_30465.
- Uridine => Uracil. Uridine + H2O <=> Uracil + D-Ribose (R01080, EC 3.2.2.3). Catalysed by inosine/uridine nucleosidase: QUY26_37925.
- Uridine <=> Uracil. Uridine + Orthophosphate <=> Uracil + alpha-D-Ribose 1-phosphate (R01876, EC 2.4.2.3). Catalysed by uridine phosphorylase: QUY26_32430.
- dUMP => dUDP. ATP + dUMP <=> ADP + dUDP (R02098, EC 2.7.4.9). Catalysed by dTMP kinase: tmk.
- dUMP => Deoxyuridine. dUMP + H2O <=> Deoxyuridine + Orthophosphate (R02102, EC 3.1.3.5). Catalysed by 5'-nucleotidase: QUY26_21290; 5'-nucleotidase: QUY26_25080.
- Deoxyuridine => dUMP. ATP + Deoxyuridine <=> ADP + dUMP (R02099, EC 2.7.1.21). Catalysed by thymidine kinase: QUY26_09185.
- Deoxyuridine <=> Uracil. Deoxyuridine + Orthophosphate <=> Uracil + 2-Deoxy-D-ribose 1-phosphate (R02484, EC 2.4.2.3, 2.4.2.4). Catalysed by uridine phosphorylase: QUY26_32430; thymidine phosphorylase: QUY26_14275.
- dTMP => Thymidine. dTMP + H2O <=> Thymidine + Orthophosphate (R01569, EC 3.1.3.5). Catalysed by 5'-nucleotidase: QUY26_21290; 5'-nucleotidase: QUY26_25080.
- Thymidine => dTMP. ATP + Thymidine <=> ADP + dTMP (R01567, EC 2.7.1.21). Catalysed by thymidine kinase: QUY26_09185.
- Thymidine <=> Thymine + 2-Deoxy-D-ribose 1-phosphate. Thymidine + Orthophosphate <=> Thymine + 2-Deoxy-D-ribose 1-phosphate (R01570, EC 2.4.2.4). Catalysed by thymidine phosphorylase: QUY26_14275.
- dTTP => dTMP. dTTP + H2O <=> dTMP + Diphosphate (R11323, EC 3.6.1.-). Catalysed by nucleoside triphosphate pyrophosphatase: QUY26_14090.
- UTP => UMP. UTP + H2O <=> UMP + Diphosphate (R00662, EC 3.6.1.-). Catalysed by nucleoside triphosphate pyrophosphatase: QUY26_14090.
- CTP => CMP. CTP + H2O <=> CMP + Diphosphate (R00515, EC 3.6.1.-). Catalysed by nucleoside triphosphate pyrophosphatase: QUY26_14090.
- Cytosine => Uracil. Cytosine + H2O <=> Uracil + Ammonia (R00974, EC 3.5.4.1). Catalysed by cytosine/creatinine deaminase: QUY26_15605.
- CMP => Cytidine. CMP + H2O <=> Cytidine + Orthophosphate (R00511, EC 3.1.3.5). Catalysed by 5'-nucleotidase: QUY26_21290; 5'-nucleotidase: QUY26_25080.
- CMP <=> CDP. ATP + CMP <=> ADP + CDP (R00512, EC 2.7.4.25). Catalysed by CMP/dCMP kinase: cmk (QUY26_31715).
- dCMP => Deoxycytidine. dCMP + H2O <=> Deoxycytidine + Orthophosphate (R01664, EC 3.1.3.5). Catalysed by 5'-nucleotidase: QUY26_21290; 5'-nucleotidase: QUY26_25080.
- dCMP <=> dCDP. ATP + dCMP <=> ADP + dCDP (R01665, EC 2.7.4.25). Catalysed by CMP/dCMP kinase: cmk.
- 2'-Deoxy-5-hydroxymethylcytidine-5'-diphosphate => 2'-Deoxy-5-hydroxymethylcytidine-5'-triphosphate. 2'-Deoxy-5-hydroxymethylcytidine-5'-diphosphate + ATP <=> 2'-Deoxy-5-hydroxymethylcytidine-5'-triphosphate + ADP (R00139, EC 2.7.4.6). Catalysed by nucleoside-diphosphate kinase: ndk.
- Deoxycytidine => Deoxyuridine. Deoxycytidine + H2O <=> Deoxyuridine + Ammonia (R02485, EC 3.5.4.5). Catalysed by cytidine deaminase: QUY26_14280.
- dCTP => dUTP. dCTP + H2O <=> dUTP + Ammonia (R02325, EC 3.5.4.13). Catalysed by dCTP deaminase: dcd (QUY26_18445).
- Cytidine => Uridine. Cytidine + H2O <=> Uridine + Ammonia (R01878, EC 3.5.4.5). Catalysed by cytidine deaminase: QUY26_14280.
- 5-Methylcytosine => Thymine. 5-Methylcytosine + H2O <=> Thymine + Ammonia (R01411, EC 3.5.4.1). Catalysed by cytosine/creatinine deaminase: QUY26_15605.
- 2',3'-Cyclic UMP => 3'-UMP. 2',3'-Cyclic UMP + H2O <=> 3'-UMP (R03538, EC 3.1.4.16). Catalysed by 2',3'-cyclic-nucleotide 2'-phosphodiesterase / 3'-nucleotidase: QUY26_30160.
- 3'-UMP => Uridine. 3'-UMP + H2O <=> Uridine + Orthophosphate (R01877, EC 3.1.3.6). Catalysed by 2',3'-cyclic-nucleotide 2'-phosphodiesterase / 3'-nucleotidase: QUY26_30160.
- 2',3'-Cyclic CMP => 3'-CMP. 2',3'-Cyclic CMP + H2O <=> 3'-CMP (R03929, EC 3.1.4.16). Catalysed by 2',3'-cyclic-nucleotide 2'-phosphodiesterase / 3'-nucleotidase: QUY26_30160.
- 3'-CMP => Cytidine. 3'-CMP + H2O <=> Cytidine + Orthophosphate (R02370, EC 3.1.3.6). Catalysed by 2',3'-cyclic-nucleotide 2'-phosphodiesterase / 3'-nucleotidase: QUY26_30160.

Modules complete in this genome:
- Pyrimidine ribonucleotide biosynthesis, UMP => UDP/UTP,CDP/CTP (M00052)
- Deoxyribonucleotide biosynthesis, ADP/GDP/CDP/UDP => dATP/dGTP/dCTP/dUTP (M00053)
- Pyrimidine deoxyribonucleotide biosynthesis, UDP => dTTP (M00938)
